TRNA-queuosine biosynthesis in Cecembia rubra

Class: tRNA modification. Proteins placed by automatic annotation (unreviewed entries).

Member: tRNA-guanosine(34) preQ1 transglycosylase (EC 2.4.2.29). Genes: tgt (CLV48_103208, A0A2P8E891)
  7-aminomethyl-7-carbaguanine + guanosine(34) in tRNA = 7-aminomethyl-7-carbaguanosine(34) in tRNA + guanine [RHEA:24104]
Member: S-adenosylmethionine:tRNA ribosyltransferase-isomerase (EC 2.4.99.17). Genes: queA (CLV48_10473, A0A2P8E609), queA (CLV48_101123, A0A2P8ECK1)
  7-aminomethyl-7-carbaguanosine(34) in tRNA + S-adenosyl-L-methionine = epoxyqueuosine(34) in tRNA + adenine + L-methionine + 2 H(+) [RHEA:32155]
Member: epoxyqueuosine reductase (EC 1.17.99.6). Genes: queG (CLV48_10563, A0A2P8E4C7)
  epoxyqueuosine(34) in tRNA + AH2 = queuosine(34) in tRNA + A + H2O [RHEA:32159]
